MapMan bin: Protein homeostasis > protein quality control > ribosome-associated chaperone activities > NAC chaperone heterodimer
Species: Acer truncatum
Database: MapMan bin assignment (PLAZA 5.0)
Identifier: 19.1.2.1
Parent bin: Protein homeostasis > protein quality control > ribosome-associated chaperone activities
Child terms with annotated genes: Protein homeostasis > protein quality control > ribosome-associated chaperone activities > NAC chaperone heterodimer > subunit alpha (4); Protein homeostasis > protein quality control > ribosome-associated chaperone activities > NAC chaperone heterodimer > subunit beta (1)

Protein homeostasis > protein quality control > ribosome-associated chaperone activities > NAC chaperone heterodimer > subunit alpha (4):
Atru.chr1.3372 Atru.chr12.2474 Atru.chr12.1189 Atru.chr12.1190

Protein homeostasis > protein quality control > ribosome-associated chaperone activities > NAC chaperone heterodimer > subunit beta (1):
Atru.chr9.360
